Organism: Komagataeibacter melaceti. Proteins placed by automatic annotation (unreviewed entries).

Member: phosphatidylglycerol--prolipoprotein diacylglyceryl transferase (EC 2.5.1.145). Genes: lgt (DY926_09095, A0A371Z0D1)
  L-cysteinyl-[prolipoprotein] + a 1,2-diacyl-sn-glycero-3-phospho-(1'-sn-glycerol) = an S-1,2-diacyl-sn-glyceryl-L-cysteinyl-[prolipoprotein] + sn-glycerol 1-phosphate + H(+) [RHEA:56712]

Pathway: lipoprotein biosynthesis (diacylglyceryl transfer) (protein modification) in Komagataeibacter melaceti.
